Organism: Pandoraea terrigena. Proteins placed by automatic annotation (unreviewed entries).

Member: phosphogluconate dehydratase (EC 4.2.1.12). Genes: edd (PTE31013_00848, A0A5E4SM93), edd (PTE31013_04327, A0A5E4Y6L0)
  6-phospho-D-gluconate = 2-dehydro-3-deoxy-6-phospho-D-gluconate + H2O [RHEA:17277]

Pathway: Entner-Doudoroff pathway (carbohydrate metabolism) in Pandoraea terrigena.
